KDO(2)-lipid A biosynthesis in Nicoletella semolina

Class: Glycolipid biosynthesis. Proteins placed by automatic annotation (unreviewed entries).

Sub-pathway: KDO(2)-lipid A from CMP-3-deoxy-D-manno-octulosonate and lipid IV(A)
Step 3 of 4: Kdo2-lipid IVA acyltransferase (EC 2.3.1.241). Genes: lpxL (EV693_10471, A0A4R2N9V2)
  an alpha-Kdo-(2->4)-alpha-Kdo-(2->6)-lipid IVA + a fatty acyl-[ACP] = an alpha-Kdo-(2->4)-alpha-Kdo-(2->6)-(acyl)-lipid IVA + holo-[ACP] [RHEA:69396]
Step 4 of 4: acyl-Kdo2-lipid IVA acyltransferase (EC 2.3.1.243). Genes: lpxM (EV693_11140, A0A4R2N6J3)
  an alpha-Kdo-(2->4)-alpha-Kdo-(2->6)-(acyl)-lipid IVA + a fatty acyl-[ACP] = an alpha-Kdo-(2->4)-alpha-Kdo-(2->6)-lipid A + holo-[ACP] [RHEA:69400]

Not placed at a step:
Other members. Genes: acpP (EV693_10882, A0A4R2N7Y9)
